Adenosylcobalamin biosynthesis in Gottfriedia solisilvae

Class: Cofactor biosynthesis. Proteins placed by automatic annotation (unreviewed entries).

Sub-pathway: adenosylcobalamin from cob(II)yrinate a,c-diamide
Step 2 of 7: corrinoid adenosyltransferase (EC 2.5.1.17). Genes: GCM10007380_11580 (A0A8J3AE34)
  2 cob(II)alamin + reduced [electron-transfer flavoprotein] + 2 ATP = 2 adenosylcob(III)alamin + 2 triphosphate + oxidized [electron-transfer flavoprotein] + 3 H(+) [RHEA:28671]
  2 cob(II)yrinate a,c diamide + reduced [electron-transfer flavoprotein] + 2 ATP = 2 adenosylcob(III)yrinate a,c-diamide + 2 triphosphate + oxidized [electron-transfer flavoprotein] + 3 H(+) [RHEA:11528]
Step 5 of 7: adenosylcobinamide-phosphate guanylyltransferase (EC 2.7.7.62); adenosylcobinamide kinase (EC 2.7.1.156). Genes: cobU (GCM10007380_29000, A0A8J3AS50)
  adenosylcob(III)inamide phosphate + GTP + H(+) = adenosylcob(III)inamide-GDP + diphosphate [RHEA:22712]
  adenosylcob(III)inamide + ATP = adenosylcob(III)inamide phosphate + ADP + H(+) [RHEA:15769]
  adenosylcob(III)inamide + GTP = adenosylcob(III)inamide phosphate + GDP + H(+) [RHEA:15765]
Step 7 of 7: adenosylcobinamide-GDP ribazoletransferase (EC 2.7.8.26). Genes: cobS (GCM10007380_28990, A0A8J3AMW0)
  alpha-ribazole 5'-phosphate + adenosylcob(III)inamide-GDP = adenosylcob(III)alamin 5'-phosphate + GMP + H(+) [RHEA:23560]
  alpha-ribazole + adenosylcob(III)inamide-GDP = adenosylcob(III)alamin + GMP + H(+) [RHEA:16049]
